# Glycine, serine and threonine metabolism - Colletotrichum higginsianum
KEGG pathway chig00260
Organism: Colletotrichum higginsianum (Eukaryotes > Fungi > Ascomycetes > Sordariomycetes)
Genes are placed on KEGG's reference pathway by orthology. The organism may not use every step.
Class: Metabolism > Amino acid metabolism

Serine is derived from 3-phospho-D-glycerate, an intermediate of glycolysis, and glycine is derived from serine. Threonine is an essential amino acid, which animals cannot synthesize. In bacteria and plants, threonine is derived from aspartate.

Threonine biosynthesis, aspartate => homoserine => threonine (module M00018, complete in this genome)
(1) L-Aspartate => 4-Phospho-L-aspartate. ATP + L-Aspartate <=> ADP + 4-Phospho-L-aspartate (R00480, EC 2.7.2.4). Catalysed by aspartate kinase: CH63R_04413, CH63R_06579.
(2) 4-Phospho-L-aspartate => L-Aspartate 4-semialdehyde. L-Aspartate 4-semialdehyde + Orthophosphate + NADP+ <=> 4-Phospho-L-aspartate + NADPH + H+ (R02291, EC 1.2.1.11). Catalysed by aspartate-semialdehyde dehydrogenase: CH63R_09977.
(3) L-Aspartate 4-semialdehyde <=> L-Homoserine. L-Homoserine + NAD+ <=> L-Aspartate 4-semialdehyde + NADH + H+ (R01773, EC 1.1.1.3). Catalysed by homoserine dehydrogenase: CH63R_14163. Alternatively: L-Homoserine + NADP+ <=> L-Aspartate 4-semialdehyde + NADPH + H+ (R01775, EC 1.1.1.3). Catalysed by homoserine dehydrogenase: CH63R_14163.
(4) L-Homoserine => O-Phospho-L-homoserine. ATP + L-Homoserine <=> ADP + O-Phospho-L-homoserine (R01771, EC 2.7.1.39). Catalysed by homoserine kinase: CH63R_08524.
(5) O-Phospho-L-homoserine => L-Threonine. O-Phospho-L-homoserine + H2O <=> L-Threonine + Orthophosphate (R01466, EC 4.2.3.1). Catalysed by threonine synthase: CH63R_10312.

Serine biosynthesis, glycerate-3P => serine (module M00020, complete in this genome)
(1) 3-Phospho-D-glycerate <=> 3-Phosphonooxypyruvate. 3-Phospho-D-glycerate + NAD+ <=> 3-Phosphonooxypyruvate + NADH + H+ (R01513, EC 1.1.1.95). Catalysed by D-3-phosphoglycerate dehydrogenase / 2-oxoglutarate reductase: CH63R_04482, CH63R_08136.
(2) 3-Phosphonooxypyruvate <=> O-Phospho-L-serine. O-Phospho-L-serine + 2-Oxoglutarate <=> 3-Phosphonooxypyruvate + L-Glutamate (R04173, EC 2.6.1.52). Catalysed by phosphoserine aminotransferase: CH63R_09384.
(3) O-Phospho-L-serine => L-Serine. O-Phospho-L-serine + H2O <=> L-Serine + Orthophosphate (R00582, EC 3.1.3.3). Catalysed by phosphoserine phosphatase: CH63R_07261.

Glycine cleavage system (module M00621, complete in this genome)
(1) Glycine + Lipoylprotein <=> [Protein]-S8-aminomethyldihydrolipoyllysine + CO2 (R03425, EC 1.4.4.2). Catalysed by glycine cleavage system P protein (glycine dehydrogenase): CH63R_07066.
(2) [Protein]-S8-aminomethyldihydrolipoyllysine + Tetrahydrofolate <=> Dihydrolipoylprotein + 5,10-Methylenetetrahydrofolate + Ammonia (R04125, EC 2.1.2.10). Catalysed by glycine cleavage system T protein (aminomethyltransferase): CH63R_11800.
(3) Dihydrolipoylprotein => Lipoylprotein. Dihydrolipoylprotein + NAD+ <=> Lipoylprotein + NADH + H+ (R03815, EC 1.8.1.4). Catalysed by dihydrolipoyl dehydrogenase: CH63R_01136.
(4) From the substrate of step 2: Glycine + Tetrahydrofolate => Ammonia + 5,10-Methylenetetrahydrofolate. Glycine + Tetrahydrofolate + NAD+ <=> 5,10-Methylenetetrahydrofolate + Ammonia + CO2 + NADH + H+ (R01221, EC 1.4.1.27). Catalysed by glycine cleavage system P protein (glycine dehydrogenase): CH63R_07066; dihydrolipoyl dehydrogenase: CH63R_01136; glycine cleavage system T protein (aminomethyltransferase): CH63R_11800; glycine cleavage system H protein: CH63R_04113.

Cysteine biosynthesis, homocysteine + serine => cysteine (module M00338, complete in this genome)
(1) L-Serine + L-Homocysteine => L-Cystathionine. L-Serine + L-Homocysteine <=> L-Cystathionine + H2O (R01290, EC 4.2.1.22). Catalysed by cystathionine beta-synthase: CH63R_03324.
(2) L-Cystathionine <=> L-Cysteine. L-Cystathionine + H2O <=> L-Cysteine + Ammonia + 2-Oxobutanoate (R01001, EC 4.4.1.1). Catalysed by cystathionine gamma-lyase: CH63R_11651.

Betaine degradation, bacteria, betaine => pyruvate (module M00975, partly present)
(1) Betaine => N,N-Dimethylglycine. Reaction R13016. No gene is listed for this step.
(2) N,N-Dimethylglycine => Sarcosine. N,N-Dimethylglycine + Tetrahydrofolate + Oxygen <=> Sarcosine + 5,10-Methylenetetrahydrofolate + Hydrogen peroxide (R01564, EC 1.5.3.10). Catalysed by dimethylglycine oxidase: CH63R_09496.
(3) Sarcosine => Glycine. Sarcosine + H2O + Oxygen <=> Glycine + Formaldehyde + Hydrogen peroxide (R00610, EC 1.5.3.1). Catalysed by sarcosine oxidase / L-pipecolate oxidase: CH63R_00228, CH63R_08942, CH63R_10524, CH63R_10711, CH63R_14059.
(4) Glycine <=> L-Serine. 5,10-Methylenetetrahydrofolate + Glycine + H2O <=> Tetrahydrofolate + L-Serine (R00945, EC 2.1.2.1). Catalysed by glycine hydroxymethyltransferase: CH63R_01190, CH63R_09442.
(5) L-Serine => Pyruvate. L-Serine <=> Pyruvate + Ammonia (R00220, EC 4.3.1.19). Catalysed by threonine dehydratase: CH63R_06194, CH63R_09290.

Further reactions
* Betaine aldehyde => Betaine. Betaine aldehyde + NAD+ + H2O <=> Betaine + NADH + 2 H+ (R02565, EC 1.2.1.8). Catalysed by betaine-aldehyde dehydrogenase: CH63R_09227.
* Betaine aldehyde => Betaine. Betaine aldehyde + NADP+ + H2O <=> Betaine + NADPH + 2 H+ (R02566, EC 1.2.1.8). Catalysed by betaine-aldehyde dehydrogenase: CH63R_09227.
* L-Threonine <=> Glycine. L-Threonine <=> Glycine + Acetaldehyde (R00751, EC 4.1.2.48). Catalysed by threonine aldolase: CH63R_00609, CH63R_01098.
* Glycine => Glyoxylate. Glycine + H2O + Oxygen <=> Glyoxylate + Ammonia + Hydrogen peroxide (R00366, EC 1.4.3.3). Catalysed by D-amino-acid oxidase: CH63R_05462, CH63R_13580.
* Aminoacetone => Methylglyoxal. Aminoacetone + H2O + Oxygen <=> Methylglyoxal + Ammonia + Hydrogen peroxide (R02529, EC 1.4.3.21, 1.4.3.4). Catalysed by monoamine oxidase: CH63R_09695, CH63R_11521, CH63R_12415; primary-amine oxidase: CH63R_00328, CH63R_01851, CH63R_05011, CH63R_06706, CH63R_07084, CH63R_08013, CH63R_08803.
* Glycine <=> Glyoxylate. Glycine + 2-Oxoglutarate <=> Glyoxylate + L-Glutamate (R00372, EC 2.6.1.44). Catalysed by alanine-glyoxylate transaminase / serine-glyoxylate transaminase / serine-pyruvate transaminase: CH63R_12788.
* Glycine => 5-Aminolevulinate. Succinyl-CoA + Glycine <=> 5-Aminolevulinate + CoA + CO2 (R00830, EC 2.3.1.37). Catalysed by 5-aminolevulinate synthase: CH63R_02667, CH63R_06551.
* Glycine <=> L-Allothreonine. L-Allothreonine <=> Glycine + Acetaldehyde (R06171, EC 4.1.2.48). Catalysed by threonine aldolase: CH63R_00609, CH63R_01098.
* L-Allothreonine => L-2-Amino-3-oxobutanoic acid. L-Allothreonine + NADP+ <=> L-2-Amino-3-oxobutanoic acid + NADPH + H+ (R10851, EC 1.1.1.381). Catalysed by 3-hydroxy acid dehydrogenase / malonic semialdehyde reductase: CH63R_07709.
* L-Threonine => 2-Oxobutanoate. L-Threonine <=> 2-Oxobutanoate + Ammonia (R00996, EC 4.3.1.19). Catalysed by threonine dehydratase: CH63R_06194, CH63R_09290.
* L-Serine <=> Hydroxypyruvate. L-Serine + Pyruvate <=> Hydroxypyruvate + L-Alanine (R00585, EC 2.6.1.51). Catalysed by alanine-glyoxylate transaminase / serine-glyoxylate transaminase / serine-pyruvate transaminase: CH63R_12788.
* L-Serine <=> Glycine. L-Serine + Glyoxylate <=> Hydroxypyruvate + Glycine (R00588, EC 2.6.1.45). Catalysed by alanine-glyoxylate transaminase / serine-glyoxylate transaminase / serine-pyruvate transaminase: CH63R_12788.
* D-Serine <=> Pyruvate. D-Serine <=> Pyruvate + Ammonia (R00221, EC 4.3.1.18). Catalysed by D-serine ammonia-lyase: CH63R_10496.
* L-Serine => L-Cysteine. L-Serine + Hydrogen sulfide <=> L-Cysteine + H2O (R00891, EC 4.2.1.22). Catalysed by cystathionine beta-synthase: CH63R_03324.
* L-Serine => Phosphatidylserine. CDP-diacylglycerol + L-Serine <=> CMP + Phosphatidylserine (R01800, EC 2.7.8.8). Catalysed by CDP-diacylglycerol---serine O-phosphatidyltransferase: CH63R_01151.
* L-Serine => L-Tryptophan. L-Serine + Indoleglycerol phosphate <=> L-Tryptophan + D-Glyceraldehyde 3-phosphate + H2O (R02722, EC 4.2.1.20). Catalysed by tryptophan synthase: CH63R_07905.
* D-Glycerate => 3-Phospho-D-glycerate. ATP + D-Glycerate <=> ADP + 3-Phospho-D-glycerate (R01514, EC 2.7.1.31). Catalysed by D-glycerate 3-kinase: CH63R_01588, CH63R_07712.
* D-Glycerate => 2-Phospho-D-glycerate. D-Glycerate + ATP <=> 2-Phospho-D-glycerate + ADP (R08572, EC 2.7.1.165). Catalysed by glycerate 2-kinase: CH63R_05274.
* 2-Phospho-D-glycerate <=> 3-Phospho-D-glycerate (R01518, EC 5.4.2.12). Catalysed by 2,3-bisphosphoglycerate-independent phosphoglycerate mutase: CH63R_01359.

Compounds on the reference map, across all species
CO2; Ammonia; Pyruvate; Glycine; Glyoxylate; L-Aspartate; L-Serine; L-Tryptophan; L-Cysteine; Tetrahydrofolate; 2-Oxobutanoate; Choline; 5,10-Methylenetetrahydrofolate; Hydroxypyruvate; L-Threonine; 3-Phospho-D-glycerate; Sarcosine; D-Glycerate; L-Homoserine; Creatine; 5-Aminolevulinate; L-Aspartate 4-semialdehyde; Methylglyoxal; Betaine aldehyde; Guanidinoacetate; 2-Phospho-D-glycerate; Betaine; D-Serine; 1,3-Diaminopropane; O-Phospho-L-serine; N,N-Dimethylglycine; O-Phospho-L-homoserine; [Protein]-S8-aminomethyldihydrolipoyllysine; Aminoacetone; Lipoylprotein; L-Cystathionine; Phosphatidylserine; Dihydrolipoylprotein; 4-Phospho-L-aspartate; (R)-1-Aminopropan-2-ol; 3-Phosphonooxypyruvate; L-2,4-Diaminobutanoate; L-2-Amino-3-oxobutanoic acid; L-Allothreonine; Ectoine; N(gamma)-Acetyldiaminobutyrate; 5-Hydroxyectoine; N(alpha)-Acetyl-L-2,4-diaminobutyrate

Modules complete in this genome
* Serine biosynthesis, glycerate-3P => serine (M00020)
* Cysteine biosynthesis, homocysteine + serine => cysteine (M00338)
* Threonine biosynthesis, aspartate => homoserine => threonine (M00018)
* Glycine cleavage system (M00621)

Related pathways
* Glycolysis / Gluconeogenesis; Citrate cycle (TCA cycle); Purine metabolism; Alanine, aspartate and glutamate metabolism; Cysteine and methionine metabolism; Valine, leucine and isoleucine biosynthesis; Lysine biosynthesis; Arginine and proline metabolism; Cyanoamino acid metabolism; D-Amino acid metabolism; Glycerophospholipid metabolism; Sphingolipid metabolism; Pyruvate metabolism; Glyoxylate and dicarboxylate metabolism; Propanoate metabolism; Methane metabolism; Porphyrin metabolism; Sulfur metabolism
